Organism: Marinobacterium halophilum. Proteins placed by automatic annotation (unreviewed entries).

Sub-pathway: UDP-N-acetyl-alpha-D-glucosamine from N-acetyl-alpha-D-glucosamine 1-phosphate
Step 1 of 1: UDP-N-acetylglucosamine diphosphorylase (EC 2.7.7.23); glucosamine-1-phosphate N-acetyltransferase (EC 2.3.1.157). Genes: glmU (CLV44_11195, A0A2P8EW74)
  N-acetyl-alpha-D-glucosamine 1-phosphate + UTP + H(+) = UDP-N-acetyl-alpha-D-glucosamine + diphosphate [RHEA:13509]
  alpha-D-glucosamine 1-phosphate + acetyl-CoA = N-acetyl-alpha-D-glucosamine 1-phosphate + CoA + H(+) [RHEA:13725]

Pathway: UDP-N-acetyl-alpha-D-glucosamine biosynthesis (nucleotide-sugar biosynthesis) in Marinobacterium halophilum.
